MapMan bin: Clade-specific metabolism
Species: Cucumis sativus L.
Database: MapMan bin assignment (PLAZA 5.0)
Identifier: 30
Child terms with annotated genes: Clade-specific metabolism > Brassicaceae (8)

Clade-specific metabolism > Brassicaceae (8):
CsaV3_4G014730, CsaV3_5G020300, CsaV3_5G004400, CsaV3_3G049730, CsaV3_1G029260, CsaV3_7G007100, CsaV3_4G001800, CsaV3_1G015110
